Organism: Ruminiclostridium cellobioparum subsp. termitidis CT1112. Proteins placed by automatic annotation (unreviewed entries).

Other members. Genes: lspA (CTER_2339, S0FNE3)

Pathway: lipoprotein biosynthesis (signal peptide cleavage) (protein modification) in Ruminiclostridium cellobioparum subsp. termitidis CT1112.
